MapMan bin: Carbohydrate metabolism > nucleotide sugar biosynthesis > UDP-N-acetylglucosamine synthesis > de novo biosynthesis > N-acetylglucosamine-phosphate mutase
Species: Galdieria sulphuraria
Database: MapMan bin assignment (Mercator4 X4, Ensembl Plants 39)
Identifier: 3.8.9.1.3
Parent bin: Carbohydrate metabolism > nucleotide sugar biosynthesis > UDP-N-acetylglucosamine synthesis > de novo biosynthesis

Genes assigned to this bin (1):
- Gasu_42510 (phosphoacetylglucosamine mutase)
